Organism: Niallia alba. Proteins placed by automatic annotation (unreviewed entries).

Member: tRNA (guanine(46)-N(7))-methyltransferase (EC 2.1.1.33). Genes: trmB (HHU08_17860, A0A7Y0KAS9)
  guanosine(46) in tRNA + S-adenosyl-L-methionine = N(7)-methylguanosine(46) in tRNA + S-adenosyl-L-homocysteine [RHEA:42708]

Pathway: N(7)-methylguanine-tRNA biosynthesis (trna modification) in Niallia alba.
